cellulose degradation II (fungi) in Fragilariopsis cylindrus
Subsystem of 16bestgem Fragilariopsis cylindrus, a genome-scale metabolic model of Fragilariopsis cylindrus. It holds 3 reactions and 4 genes.

reaction | equation | compartment | EC | gene rule | PMID
RXN-2043: 1,4-(1,3,1,4)-beta-D-glucan 4-glucanohydrolase | cellulose + H2O → 2 a cellodextrin | cytosol | - | (FRACYDRAFT_263330) or (FRACYDRAFT_239736) | -
3.2.1.91-RXN: 1,4-beta-D-glucan cellobiohydrolase | a cellodextrin + H2O → β-D-cellobiose | cytosol | - | (FRACYDRAFT_263330) or (FRACYDRAFT_239736) | -
RXN-10773: beta-glucosidase | β-D-cellobiose + H2O → 2 D-glucopyranose | cytosol | - | (FRACYDRAFT_291579) or (FRACYDRAFT_238064) | -